Translation factors in Hyphomicrobium MC1

Genome GCF_000253295.1 (Alphaproteobacteria); 11 of 21 orthologous groups present.

- TufA, Translation elongation factor EF-Tu, a GTPase (COG0050): HYPMC_RS11870 (WP_013948193.1, 402 aa)
- Pth, Peptidyl-tRNA hydrolase (COG0193; EC 3.1.1.29): HYPMC_RS04270 (WP_024275472.1, 246 aa)
- PrfA, Protein chain release factor RF1 (COG0216): HYPMC_RS22720 (WP_024275095.1, 359 aa)
- Efp, Translation elongation factor P (EF-P)/translation initiation factor 5A (eIF-5A) (COG0231): HYPMC_RS07280 (WP_013947220.1, 189 aa)
- Tsf, Translation elongation factor EF-Ts (COG0264): HYPMC_RS13280 (WP_013948487.1, 317 aa)
- InfC, Translation initiation factor IF-3 (COG0290): HYPMC_RS01650 (WP_013946013.1, 176 aa)
- InfA, Translation initiation factor IF-1 (COG0361): HYPMC_RS18065 (WP_013949510.1, 97 aa)
- FusA, Translation elongation factor EF-G, a GTPase (COG0480): HYPMC_RS04485 (WP_013946612.1, 694 aa), HYPMC_RS11875 (WP_013948194.1, 696 aa)
- InfB, Translation initiation factor IF-2, a GTPase (COG0532): HYPMC_RS22025 (WP_013950362.1, 946 aa)
- PrfB, Protein chain release factor PrfB (COG1186): HYPMC_RS04360 (WP_013946588.1, 139 aa), HYPMC_RS14840 (WP_155831269.1, 377 aa)
- PrfC, Peptide chain release factor RF-3 (COG4108): HYPMC_RS21590 (WP_050976832.1, 538 aa)
Not found in this genome: SUI1 (COG0023), SUI2 (COG1093), GCD2 (COG1184), eRF1 (COG1503), GCD7 (COG1601), TIF6 (COG1976), EFB1 (COG2092), SelB (COG3276), TEF1 (COG5256), GCD11 (COG5257)
